A KEGG organism pathway
Organism: Candidatus Erwinia haradaeae (Prokaryotes > Bacteria > Enterobacteria > Erwinia)
Derived from the reference map by orthology, which does not show that the pathway is active here.

Genes:
  uvrD (ERCIPSTX3056_103): DNA helicase II [K03657; EC 5.6.2.4]
  sbcB (ERCIPSTX3056_037): Exodeoxyribonuclease I [K01141; EC 3.1.11.1]
  ssb (ERCIPSTX3056_459): Single-stranded DNA-binding protein [K03111]
  dnaE (ERCIPSTX3056_198): DNA polymerase III subunit alpha [K02337; EC 2.7.7.7]
  dnaN (ERCIPSTX3056_078): Beta sliding clamp [K02338; EC 2.7.7.7]
  dnaX (ERCIPSTX3056_127A): DNA polymerase III subunit tau, isoform gamma [K02343; EC 2.7.7.7]
  holA (ERCIPSTX3056_294): DNA polymerase III subunit delta [K02340; EC 2.7.7.7]
  holB (ERCIPSTX3056_574): DNA polymerase III subunit delta' [K02341; EC 2.7.7.7]
  dnaQ (ERCIPSTX3056_485): DNA polymerase III subunit epsilon [K02342; EC 2.7.7.7]
  holC (ERCIPSTX3056_599): DNA polymerase III subunit chi [K02339; EC 2.7.7.7]
  holD (ERCIPSTX3056_288): DNA polymerase III subunit psi [K02344; EC 2.7.7.7]
  ligA (ERCIPSTX3056_297): DNA ligase, partial [K01972; EC 6.5.1.2]

Name of this pathway: Mismatch repair - Candidatus Erwinia haradaeae
KEGG pathway ehd03430
Class: Genetic Information Processing > Replication and repair
